Organism: Actinomycetospora succinea. Proteins placed by automatic annotation (unreviewed entries).

Other members. Genes: EV188_101176 (A0A4R6VQW9)

Pathway: protein glycosylation (protein modification) in Actinomycetospora succinea.
